# Carbon fixation pathways in prokaryotes - Labilibaculum antarcticum
KEGG pathway mbas00720
Organism: Labilibaculum antarcticum (Prokaryotes > Bacteria > Bacteroidota > Labilibaculum)
Derived from the reference map by orthology, which does not show that the pathway is active here.
Class: Metabolism > Energy metabolism

Phosphate acetyltransferase-acetate kinase pathway, acetyl-CoA => acetate (module M00579, complete in this genome)
1. Acetyl-CoA <=> Acetyl phosphate. Acetyl-CoA + Orthophosphate <=> CoA + Acetyl phosphate (R00230, EC 2.3.1.8). Catalysed by phosphate acetyltransferase: ALGA_3607.
2. Acetyl phosphate <=> Acetate. ATP + Acetate <=> ADP + Acetyl phosphate (R00315, EC 2.7.2.1). Catalysed by acetate kinase: ALGA_3608.

Reductive citrate cycle (Arnon-Buchanan cycle) (module M00173, partly present)
1. Acetyl-CoA => Pyruvate. 2 Reduced ferredoxin + Acetyl-CoA + CO2 + 2 H+ <=> 2 Oxidized ferredoxin + Pyruvate + CoA (R01196, EC 1.2.7.1, 1.2.7.11). Catalysed by pyruvate ferredoxin oxidoreductase alpha subunit: ALGA_1355; pyruvate ferredoxin oxidoreductase beta subunit: ALGA_1354; pyruvate ferredoxin oxidoreductase delta subunit: ALGA_1356; pyruvate ferredoxin oxidoreductase gamma subunit: ALGA_1357; 2-oxoglutarate/2-oxoacid ferredoxin oxidoreductase subunit alpha: ALGA_1072, ALGA_2644; 2-oxoglutarate/2-oxoacid ferredoxin oxidoreductase subunit beta: ALGA_1071, ALGA_2645; pyruvate-ferredoxin/flavodoxin oxidoreductase: ALGA_2538. Alternatively: Pyruvate + CoA + Oxidized flavodoxin <=> Acetyl-CoA + CO2 + Reduced flavodoxin (R10866, EC 1.2.8.1). Catalysed by pyruvate-ferredoxin/flavodoxin oxidoreductase: ALGA_2538.
2. Pyruvate => Phosphoenolpyruvate. ATP + Pyruvate + Orthophosphate <=> AMP + Phosphoenolpyruvate + Diphosphate (R00206, EC 2.7.9.1). Catalysed by pyruvate, orthophosphate dikinase: ALGA_2540.
3. Phosphoenolpyruvate => Oxaloacetate. Orthophosphate + Oxaloacetate <=> H2O + Phosphoenolpyruvate + CO2 (R00345, EC 4.1.1.31). Catalysed by phosphoenolpyruvate carboxylase: ALGA_3668.
- Alternative to steps 2-3: Pyruvate => Oxaloacetate. ATP + Pyruvate + HCO3- <=> ADP + Orthophosphate + Oxaloacetate (R00344, EC 6.4.1.1). Catalysed by pyruvate carboxylase subunit B: ALGA_2998.
4. Oxaloacetate => (S)-Malate. (S)-Malate + NAD+ <=> Oxaloacetate + NADH + H+ (R00342, EC 1.1.1.37). Catalysed by malate dehydrogenase: ALGA_2100.
5. (S)-Malate <=> Fumarate. (S)-Malate <=> Fumarate + H2O (R01082, EC 4.2.1.2). Catalysed by fumarate hydratase, class I: ALGA_4224; fumarate hydratase, class II: ALGA_3450.
6. Fumarate <=> Succinate. Quinone + Succinate <=> Hydroquinone + Fumarate (R02164, EC 1.3.5.1). Catalysed by succinate dehydrogenase flavoprotein subunit: ALGA_1569; succinate dehydrogenase iron-sulfur subunit: ALGA_1568; succinate dehydrogenase cytochrome b subunit: ALGA_1570.
7. Succinate => Succinyl-CoA. ATP + Succinate + CoA <=> ADP + Orthophosphate + Succinyl-CoA (R00405, EC 6.2.1.5). Catalysed by succinyl-CoA synthetase alpha subunit: ALGA_2001; succinyl-CoA synthetase beta subunit: ALGA_2002.
8. Succinyl-CoA => 2-Oxoglutarate. 2 Reduced ferredoxin + Succinyl-CoA + CO2 + 2 H+ <=> 2 Oxidized ferredoxin + 2-Oxoglutarate + CoA (R01197, EC 1.2.7.11, 1.2.7.3). Catalysed by 2-oxoglutarate/2-oxoacid ferredoxin oxidoreductase subunit alpha: ALGA_1072, ALGA_2644; 2-oxoglutarate/2-oxoacid ferredoxin oxidoreductase subunit beta: ALGA_1071, ALGA_2645; 2-oxoglutarate ferredoxin oxidoreductase subunit delta: ALGA_2643; 2-oxoglutarate ferredoxin oxidoreductase subunit gamma: ALGA_2646.
9. 2-Oxoglutarate => Isocitrate. Isocitrate + NADP+ <=> 2-Oxoglutarate + CO2 + NADPH + H+ (R00267, EC 1.1.1.42). Catalysed by isocitrate dehydrogenase: ALGA_3955.
10. Isocitrate => cis-Aconitate. Isocitrate <=> cis-Aconitate + H2O (R01900, EC 4.2.1.3). Catalysed by aconitate hydratase: ALGA_0296; aconitate hydratase 2 / 2-methylisocitrate dehydratase: ALGA_2572.
11. cis-Aconitate => Citrate. Citrate <=> cis-Aconitate + H2O (R01325, EC 4.2.1.3). Catalysed by aconitate hydratase: ALGA_0296; aconitate hydratase 2 / 2-methylisocitrate dehydratase: ALGA_2572.
12. Citrate => (3S)-Citryl-CoA. Reaction R01322. No gene is listed for this step.
13. (3S)-Citryl-CoA => Oxaloacetate + Acetyl-CoA. Reaction R00354. No gene is listed for this step.

Further reactions
- Acetyl-CoA => Malonyl-CoA. ATP + Acetyl-CoA + HCO3- <=> ADP + Orthophosphate + Malonyl-CoA (R00742, EC 6.4.1.2). Catalysed by acetyl-CoA carboxylase, biotin carboxylase subunit: ALGA_0619.
- (S)-Methylmalonyl-CoA => (R)-Methylmalonyl-CoA. (R)-Methylmalonyl-CoA <=> (S)-Methylmalonyl-CoA (R02765, EC 5.1.99.1). Catalysed by methylmalonyl-CoA/ethylmalonyl-CoA epimerase: ALGA_0604.
- (R)-Methylmalonyl-CoA <=> Succinyl-CoA (R00833, EC 5.4.99.2). Catalysed by methylmalonyl-CoA mutase: ALGA_1414, ALGA_1416.
- Acetoacetyl-CoA => Acetyl-CoA. 2 Acetyl-CoA <=> CoA + Acetoacetyl-CoA (R00238, EC 2.3.1.9). Catalysed by acetyl-CoA C-acetyltransferase: ALGA_2263, ALGA_3855.
- 10-Formyltetrahydrofolate => 5,10-Methenyltetrahydrofolate. 5,10-Methenyltetrahydrofolate + H2O <=> 10-Formyltetrahydrofolate + H+ (R01655, EC 3.5.4.9). Catalysed by methylenetetrahydrofolate dehydrogenase (NADP+) / methenyltetrahydrofolate cyclohydrolase: ALGA_2894.
- 5,10-Methenyltetrahydrofolate => 5,10-Methylenetetrahydrofolate. 5,10-Methylenetetrahydrofolate + NADP+ <=> 5,10-Methenyltetrahydrofolate + NADPH (R01220, EC 1.5.1.5). Catalysed by methylenetetrahydrofolate dehydrogenase (NADP+) / methenyltetrahydrofolate cyclohydrolase: ALGA_2894.
- 5,10-Methylenetetrahydrofolate => 5-Methyltetrahydrofolate. 5-Methyltetrahydrofolate + NAD+ <=> 5,10-Methylenetetrahydrofolate + NADH + H+ (R07168, EC 1.5.1.54). Catalysed by methylenetetrahydrofolate reductase (NADH): ALGA_2314.
- Acetate => Acetyl-CoA. ATP + Acetate + CoA <=> AMP + Diphosphate + Acetyl-CoA (R00235, EC 6.2.1.1). Catalysed by acetyl-CoA synthetase: ALGA_1691, ALGA_4370.

Modules complete in this genome
- Phosphate acetyltransferase-acetate kinase pathway, acetyl-CoA => acetate (M00579)
